Nitrogen metabolism in Photobacterium phosphoreum
Subsystem of Photobacterium_phosphoreum_A38_bc82_testmultiplegenomes (TheMEMOLab/SalmonMicrobialGenomeAtlas_SMGA), a genome-scale metabolic model of Photobacterium phosphoreum. It holds 6 reactions and 11 genes.
The model file names no subsystems; reactions are grouped by the subsystem or pathway that their identifiers have in BiGG, VMH, KEGG or MetaCyc, so a group may be only a fragment of its pathway.

reaction | equation | compartment | EC | gene rule | PMID
carbonate hydro lyase carbon dioxide forming | H+ + Bicarbonate <=> H2O + CO2 | cytosol | 4.2.1.1 | Photobacterium_phosphoreum_A38_bc82__testmultiplegenomes.RAST.CDS.2899 or Photobacterium_phosphoreum_A38_bc82__testmultiplegenomes.RAST.CDS.2173 | -
ammonia NAD plus oxidoreductase | H2O + Ammonium + NAD+ <=> 2 H+ + NADH + hdxlamn | cytosol | 1.7.1.10, 1.7.99.1 | Photobacterium_phosphoreum_A38_bc82__testmultiplegenomes.RAST.CDS.4728 | -
NIRBD RXNc | 5 H+ + 3 NADH + Nitrite => 2 H2O + Ammonium + 3 NAD+ | cytosol | 1.6.6.-, 1.7.1.15, 1.7.1.4 | (Photobacterium_phosphoreum_A38_bc82__testmultiplegenomes.RAST.CDS.384 or Photobacterium_phosphoreum_A38_bc82__testmultiplegenomes.RAST.CDS.1450 or Photobacterium_phosphoreum_A38_bc82__testmultiplegenomes.RAST.CDS.385) and (Photobacterium_phosphoreum_A38_bc82__testmultiplegenomes.RAST.CDS.1453 or Photobacterium_phosphoreum_A38_bc82__testmultiplegenomes.RAST.CDS.1454) and (Photobacterium_phosphoreum_A38_bc82__testmultiplegenomes.RAST.CDS.1449 or Photobacterium_phosphoreum_A38_bc82__testmultiplegenomes.RAST.CDS.383) | -
Nitrite reductase NADPH | 5 H+ + 3 NADPH + Nitrite => 2 H2O + Ammonium + 3 NADP+ | cytosol | 1.7.1.4 | (Photobacterium_phosphoreum_A38_bc82__testmultiplegenomes.RAST.CDS.383 or Photobacterium_phosphoreum_A38_bc82__testmultiplegenomes.RAST.CDS.1449) or (Photobacterium_phosphoreum_A38_bc82__testmultiplegenomes.RAST.CDS.1450 or Photobacterium_phosphoreum_A38_bc82__testmultiplegenomes.RAST.CDS.384 or Photobacterium_phosphoreum_A38_bc82__testmultiplegenomes.RAST.CDS.385) | -
nitrous oxide NAD plus oxidoreductase | H+ + NADH + 2 Nitric oxide => H2O + NAD+ + Nitrous oxide | cytosol | 1.7.1.14 | Photobacterium_phosphoreum_A38_bc82__testmultiplegenomes.RAST.CDS.3441 | -
carbamate hydro lyase | 2 H+ + cbmt => CO2 + Ammonium | cytosol | 3.5.1.110, 4.2.1.104 | unknown gene | -

Genes: Photobacterium_phosphoreum_A38_bc82__testmultiplegenomes.RAST.CDS.2899, Photobacterium_phosphoreum_A38_bc82__testmultiplegenomes.RAST.CDS.2173, Photobacterium_phosphoreum_A38_bc82__testmultiplegenomes.RAST.CDS.4728, Photobacterium_phosphoreum_A38_bc82__testmultiplegenomes.RAST.CDS.384, Photobacterium_phosphoreum_A38_bc82__testmultiplegenomes.RAST.CDS.1450, Photobacterium_phosphoreum_A38_bc82__testmultiplegenomes.RAST.CDS.385, Photobacterium_phosphoreum_A38_bc82__testmultiplegenomes.RAST.CDS.1453, Photobacterium_phosphoreum_A38_bc82__testmultiplegenomes.RAST.CDS.1454, Photobacterium_phosphoreum_A38_bc82__testmultiplegenomes.RAST.CDS.1449, Photobacterium_phosphoreum_A38_bc82__testmultiplegenomes.RAST.CDS.383, Photobacterium_phosphoreum_A38_bc82__testmultiplegenomes.RAST.CDS.3441